Organism: Rattus norvegicus (translated from human by orthology)

Regulation collected from pathway and interaction resources:
Myc (Myc proto-oncogene protein) inhibits [this gene product] [SPIKE; PMID 17093053]
A0A0G2JSI8 regulates transcription of [this gene product] [HTRIdb; PMID 20610535]
Foxp3 regulates transcription of [this gene product] [HTRIdb; PMID 20554955]
Binding partners, no direction known: A0A8I6AL23 [HuRI, IntAct; PMID 25416956, 32296183]; Adrb2 [BioGRID, HINT, IntAct, Lit-BM-17; PMID 25220262, 23208550, 23236378, 27226565, 20559325, 21982743]; Bag3 [HuRI, IntAct; PMID 25416956, 32296183]; Dcun1d1 [HuRI, IntAct; PMID 25416956, 32296183]; Hpgds [HuRI, IntAct; PMID 25416956, 32296183]; Itch [HINT, IntAct, Lit-BM-17; PMID 23236378, 33961781, 38270169]; Nedd4 [HINT, IntAct, LMPID, Lit-BM-17; PMID 23208550, 24379409, 33961781, 38270169, 23236378, 20559325]; Nedd4l [HINT, HuRI, IntAct, Lit-BM-17; PMID 23236378, 33961781, 38270169]; Otub2 [HuRI, IntAct; PMID 25416956, 32296183]; Stam2 [HuRI, IntAct; PMID 25416956, 32296183]; Tollip [HuRI, IntAct; PMID 32296183]; Ube2e2 [HuRI, IntAct; PMID 25416956, 32296183]; Wwox [HINT, HuRI; PMID 33961781]; Wwp1 [HINT, HuRI, IntAct; PMID 21191027, 33961781, 38270169, 32296183]; Wwp2 [HINT, HuRI, IntAct, Lit-BM-17; PMID 23236378, 32296183, 26490116]

Target: Arrdc3
Identifier: Q6TXF1
Protein name: Arrestin domain-containing protein 3